MapMan bin: Cell cycle organisation > mitosis and meiosis > sister chromatid separation > cohesin regulator complex > component SCC3
Species: Medicago truncatula
Database: MapMan bin assignment (PLAZA 5.0)
Identifier: 13.3.4.1.5
Parent bin: Cell cycle organisation > mitosis and meiosis > sister chromatid separation > cohesin regulator complex

Genes assigned to this bin (4):
- Medtr1g047970
- Medtr1g048130
- Medtr3g050420
- Medtr7g107440
